Pathway: Amoebiasis - Crocuta crocuta (spotted hyena)
KEGG pathway ccru05146
Organism: Crocuta crocuta (spotted hyena) (Eukaryotes > Animals > Mammals > Carnivora)
The steps and any description are KEGG's general ones. This genome's genes are matched to them by orthology.
Only part of this genome's gene assignments is listed here.
Class: Human Diseases > Infectious disease: parasitic

Entamoeba histolytica, an extracellular protozoan parasite is a human pathogen that invades the intestinal epithelium. Infection occurs on ingestion of contaminated water and food. The pathogenesis of amoebiasis begins with parasite attachment and disruption of the intestinal mucus layer, followed by apoptosis of host epithelial cells. Intestinal tissue destruction causes severe dysentery and ulcerations in amoebic colitis. Several amoebic proteins such as lectins, cysteine proteineases, and amoebapores are associated with the invasion process. The parasite can cause extraintestinal infection like amoebic liver abscess by evading immune response.

## Interactions and regulation (reference wiring, genes placed by orthology)
- Key: -> activation, -| inhibition, => induced expression, =| repressed expression, --- binding, -+- dissociation, ..> indirect effect, -/- lost interaction, ... state change.
- GNA11/144227671 [GNAQ] -> PLCB1 group (PLCB1, PLCB4, PLCB3, PLCB2) (indirect effect)
- PLCB1 group -> PRKCA/PRKCB/PRKCG via Diacylglycerol
- GNAL/144243261 [GNAS] -> ADCY1 (indirect effect)
- IL1B -> IL1R1/IL1R2
- IL1R1/IL1R2 -> NFKB1/RELA (indirect effect)
- the complex of CD14 + 144237253 [TLR2] -> NFKB1/RELA (indirect effect)
- ITGB2/ITGAM -> PIK3R3 group (PIK3R3, PIK3R1, PIK3R2, PIK3CB, PIK3CD, PIK3CA)
- PIK3R3 group -> Hydrogen peroxide (indirect effect)
- PRDX1 -| Hydrogen peroxide

## Genes
- PIK3CB (144225483): phosphatidylinositol-4,5-bisphosphate 3-kinase catalytic subunit alpha/beta/delta [K00922; EC 2.7.1.153]
- PIK3CD (144231399): phosphatidylinositol-4,5-bisphosphate 3-kinase catalytic subunit alpha/beta/delta [K00922; EC 2.7.1.153]
- PIK3CA (144236923): phosphatidylinositol-4,5-bisphosphate 3-kinase catalytic subunit alpha/beta/delta [K00922; EC 2.7.1.153]
- ARG2 (144234021): arginase [K01476; EC 3.5.3.1]
- ARG1 (144241482): arginase [K01476; EC 3.5.3.1]
- CASP3 (144229922): caspase 3 [K02187; EC 3.4.22.56]
- NFKB1 (144224662): nuclear factor NF-kappa-B p105 subunit [K02580]
- PIK3R3 (144221580): phosphoinositide-3-kinase regulatory subunit alpha/beta/delta [K02649]
- PIK3R1 (144239466): phosphoinositide-3-kinase regulatory subunit alpha/beta/delta [K02649]
- PIK3R2 (144242202): phosphoinositide-3-kinase regulatory subunit alpha/beta/delta [K02649]
- PRKCA (144244983): classical protein kinase C alpha type [K02677; EC 2.7.11.13]
- TNF (144228961): tumor necrosis factor superfamily, member 2 [K03156]
- C8A (144232408): complement component 8 subunit alpha [K03997]
- C8B (144232406): complement component 8 subunit beta [K03998]
- C8G (144237370): complement component 8 subunit gamma [K03999]
- C9 (144231044): complement component 9 [K04000]
- PRKACA (144232647): protein kinase A [K04345; EC 2.7.11.11]
- PRKACB (144237388): protein kinase A [K04345; EC 2.7.11.11]
- IL1R1 (144219257): interleukin 1 receptor type I [K04386]
- IL1R2 (144219214): interleukin 1 receptor type II [K04387]
- CD14 (144235257): monocyte differentiation antigen CD14 [K04391]
- IL1B (144239426): interleukin 1 beta [K04519]
- 144243261: neuroendocrine secretory protein 55-like [K04632]
- GNAL (144243059): guanine nucleotide-binding protein G(olf) subunit alpha [K04633]
- 144227671: guanine nucleotide-binding protein G(q) subunit alpha [K04634]
- GNA11 (144218920): guanine nucleotide-binding protein subunit alpha-11 [K04635]
- IFNG (144240817): interferon gamma [K04687]
- RELA (144227977): transcription factor p65 [K04735]
- IL6 (144226285): interleukin 6 [K05405]
- IL12A (144223068): interleukin 12A [K05406]
- IL12B (144245370): interleukin 12B [K05425]
- CSF2 (144235365): granulocyte-macrophage colony-stimulating factor [K05427]
- IL10 (144240713): interleukin 10 [K05443]
- LAMC1 (144230886): laminin, gamma 1 [K05635]
- LAMB1 (144226813): laminin, beta 1 [K05636]
- LAMA2 (144241433): laminin, alpha 1/2 [K05637]
- LAMA1 (144243205): laminin, alpha 1/2 [K05637]
- ACTN1 (144234016): actinin alpha 1/4 [K05699]
- ACTN4 (144239716): actinin alpha 1/4 [K05699]
- VCL (144243500): vinculin [K05700]
- FN1 (144218733): fibronectin 1 [K05717]
- PTK2 (144219889): focal adhesion kinase 1 [K05725; EC 2.7.10.2]
- PLCB1 (144219189): phosphatidylinositol phospholipase C, beta [K05858; EC 3.1.4.11]
- PLCB4 (144219198): phosphatidylinositol phospholipase C, beta [K05858; EC 3.1.4.11]
- PLCB3 (144227830): phosphatidylinositol phospholipase C, beta [K05858; EC 3.1.4.11]
- PLCB2 (144231817): phosphatidylinositol phospholipase C, beta [K05858; EC 3.1.4.11]
- COL1A2 (144232534): collagen type I alpha [K06236]
- COL1A1 (144242039): collagen type I alpha [K06236]
- COL4A1 (144223304): collagen type IV alpha [K06237]
- COL4A2 (144223305): collagen type IV alpha [K06237]
- 144229330: collagen type IV alpha [K06237]
- COL4A3 (144229331): collagen type IV alpha [K06237]
- COL4A6 (144239547): collagen type IV alpha [K06237]
- COL4A5 (144239654): collagen type IV alpha [K06237]
- LAMA5 (144225585): laminin, alpha 3/5 [K06240]
- LAMA3 (144243176): laminin, alpha 3/5 [K06240]
- LAMA4 (144244629): laminin, alpha 4 [K06241]
- LAMB2 (144242153): laminin, beta 2 [K06243]
- LAMB3 (144230828): laminin, beta 3 [K06244]
- LAMB4 (144226814): laminin, beta 4 [K06245]
- LAMC2 (144230887): laminin, gamma 2 [K06246]
- LAMC3 (144235031): laminin, gamma 3 [K06247]
- 144221288: T-cell surface glycoprotein CD1c-like [K06448]
- ITGAM (144228496): integrin alpha M [K06461]
- ITGB2 (144224440): integrin beta 2 [K06464]
- 144221930: immunoglobulin heavy chain [K06856]
- RAB5A (144220589): Ras-related protein Rab-5A [K07887]
- RAB5B (144226162): Ras-related protein Rab-5B [K07888]
- 144237047: Ras-related protein Rab-5C [K07889]
- RAB5C (144244064): Ras-related protein Rab-5C [K07889]
- RAB7A (144233821): Ras-related protein Rab-7A [K07897; EC 3.6.5.2]
- RAB7B (144238289): Ras-related protein Rab-7B [K07898]
- ADCY1 (144232996): adenylate cyclase 1 [K08041; EC 4.6.1.1]
- CXCL8 (144220146): interleukin 8 [K10030]
- 144237253: toll-like receptor 2 [K10159]
- NOS2 (144219821): nitric-oxide synthase, inducible [K13241; EC 1.14.13.39]
- PRDX1 (144221568): peroxiredoxin 1 [K13279; EC 1.11.1.24]
- TGFB1 (144239726): transforming growth factor beta-1 [K13375]
- TGFB2 (144227769): transforming growth factor beta-2 [K13376]
- TGFB3 (144220503): transforming growth factor beta-3 [K13377]
- SERPINB9 (144236400): serpin B [K13963]
- SERPINB6 (144236401): serpin B [K13963]
- SERPINB10 (144242635): serpin B [K13963]
- SERPINB13 (144242640): serpin B [K13963]
- SERPINB3 (144242642): serpin B [K13963]
- PRKCB (144228651): classical protein kinase C beta type [K19662; EC 2.7.11.13]
- PRKCG (144225799): classical protein kinase C gamma type [K19663; EC 2.7.11.13]
